# Streptomycin biosynthesis - Aliarcobacter cryaerophilus
KEGG pathway acre00521
Organism: Aliarcobacter cryaerophilus (Prokaryotes > Bacteria > Campylobacterota > Aliarcobacter)
Genes are placed on KEGG's reference pathway by orthology. The organism may not use every step.
Class: Metabolism > Biosynthesis of other secondary metabolites

Streptomycin is an aminocyclitol-aminoglycoside antibiotic produced by Streptomyces griseus. Streptomycin consists of aminocyclitol (streptidine), 6-deoxyhexose (streptose), and N-methyl-L-glucosamine moieties, which are formed by independent biosynthetic pathways. All of the moieties are derived from D-glucose. The streptidine moiety is synthesized via myo-inositol, which is then oxidized at C-1 and transaminated to give scyllo-inosamine. After phosphorylation, the compound is transamidinated by arginine. The same procedure is repeated at the C-3 position. The streptose moiety is made from D-glucose via a dTDP-glucose pathway. The exact biosynthetic route for the N-methyl-L-glucosamine moiety is unknown, though the biosynthetic gene cluster have been proposed.

## dTDP-L-Rha biosynthesis, Glc-1P => dTDP-L-Rha (module M00793, complete in this genome)
1) D-Glucose 1-phosphate => dTDP-glucose. dTTP + D-Glucose 1-phosphate <=> Diphosphate + dTDP-glucose (R02328, EC 2.7.7.24). Catalysed by glucose-1-phosphate thymidylyltransferase: ACRYA_0532, ACRYA_0763.
2) dTDP-glucose => dTDP-4-oxo-6-deoxy-D-glucose. dTDP-glucose <=> dTDP-4-oxo-6-deoxy-D-glucose + H2O (R06513, EC 4.2.1.46). Catalysed by dTDP-glucose 4,6-dehydratase: ACRYA_0535, ACRYA_0764.
3) dTDP-4-oxo-6-deoxy-D-glucose <=> dTDP-4-dehydro-beta-L-rhamnose (R06514, EC 5.1.3.13). Catalysed by dTDP-4-dehydrorhamnose 3,5-epimerase: ACRYA_0533.
4) dTDP-4-dehydro-beta-L-rhamnose => dTDP-L-rhamnose. dTDP-L-rhamnose + NADP+ <=> dTDP-4-dehydro-beta-L-rhamnose + NADPH + H+ (R02777, EC 1.1.1.133). Catalysed by dTDP-4-dehydrorhamnose reductase: ACRYA_0534.

## Further reactions
  D-Glucose 1-phosphate <=> D-Glucose 6-phosphate (R08639, EC 5.4.2.2). Catalysed by phosphomannomutase / phosphoglucomutase: ACRYA_0787.
  1D-myo-Inositol 3-phosphate => myo-Inositol. 1D-myo-Inositol 3-phosphate + H2O <=> myo-Inositol + Orthophosphate (R01187, EC 3.1.3.25). Catalysed by myo-inositol-1(or 4)-monophosphatase: ACRYA_0525, suhB (ACRYA_1526).

## Modules complete in this genome
  dTDP-L-Rha biosynthesis, Glc-1P => dTDP-L-Rha (M00793)
